Organism: Asparagus officinalis
Source: MapMan bin assignment (PLAZA 5.0)

Genes assigned to this bin (1):
- evm.TU.AsparagusV1_01.672.V1.1

MapMan bin: Protein translocation > chloroplast > thylakoid membrane Tat translocation system > component HCF106
Identifier: 23.1.6.3
Parent bin: Protein translocation > chloroplast > thylakoid membrane Tat translocation system
